MapMan bin: Chromatin organisation > post-translational histone modification > histone lysine methylation > class-III histone methyltransferase (Trithorax)
Species: Hordeum vulgare
Database: MapMan bin assignment (PLAZA 5.0)
Identifier: 12.3.3.4
Parent bin: Chromatin organisation > post-translational histone modification > histone lysine methylation

Genes assigned to this bin (9):
Horvu_MOREX_2H01G666000, Horvu_MOREX_3H01G177400, Horvu_MOREX_3H01G347900, Horvu_MOREX_4H01G432300, Horvu_MOREX_5H01G056100, Horvu_MOREX_5H01G282000, Horvu_MOREX_7H01G383500, Horvu_MOREX_7H01G439600, Horvu_MOREX_7H01G552700
